EMBL GEMs Flavobacterium gilvum EM1308: Aromatic Compounds Degradation, B Ketoadipate pathway
Organism: Flavobacterium gilvum EM1308
4 reactions and 1 gene.
The model file names no subsystems; reactions are grouped by the subsystem or pathway that their identifiers have in BiGG, VMH, KEGG or MetaCyc, so a group may be only a fragment of its pathway.

- H2O + 5-Oxo-4,5-dihydrofuran-2-acetate → H+ + 3-Oxoadipate in the cytosol. 3-oxoadipate enol-lactone hydrolase (EC 3.1.1.24), encoded by WP_035639008.1.
- Succinyl-CoA + 3-Oxoadipate → 3-Oxoadipyl-CoA + Succinate in the cytosol. 3-oxoadipate CoA-transferase (EC 2.8.3.6), no gene assigned.
- O2 + 3,4-Dihydroxybenzoate → 2 H+ + Cis,cis-Butadiene-1,2,4-tricarboxylate in the cytosol. Protocatechuate 3 4 dioxygenase (EC 1.13.11.3), no gene assigned.
- H+ + Cis,cis-Butadiene-1,2,4-tricarboxylate → 4-Carboxymuconolactone in the cytosol. MUCCY kt (EC 5.5.1.2), no gene assigned.